Organism: Bacillus salacetis. Proteins placed by automatic annotation (unreviewed entries).

Sub-pathway: CoA from (R)-pantothenate
Step 1 of 5: pantothenate kinase (EC 2.7.1.33). Genes: coaX (D3H55_17765, A0A3A1QS50)
  (R)-pantothenate + ATP = (R)-4'-phosphopantothenate + ADP + H(+) [RHEA:16373]
Step 3 of 5: phosphopantothenoylcysteine decarboxylase (EC 4.1.1.36); phosphopantothenate--cysteine ligase (CTP) (EC 6.3.2.5). Genes: coaBC (D3H55_05465, A0A3A1R352)
  N-[(R)-4-phosphopantothenoyl]-L-cysteine + H(+) = (R)-4'-phosphopantetheine + CO2 [RHEA:16793]
  (R)-4'-phosphopantothenate + L-cysteine + CTP = N-[(R)-4-phosphopantothenoyl]-L-cysteine + CMP + diphosphate + H(+) [RHEA:19397]
Step 4 of 5: pantetheine-phosphate adenylyltransferase (EC 2.7.7.3). Genes: coaD (D3H55_05145, A0A3A1R2Y9)
  (R)-4'-phosphopantetheine + ATP + H(+) = 3'-dephospho-CoA + diphosphate [RHEA:19801]
Step 5 of 5: dephospho-CoA kinase (EC 2.7.1.24). Genes: coaE (D3H55_18255, A0A3A1QTT2)
  3'-dephospho-CoA + ATP = ADP + CoA + H(+) [RHEA:18245]

Pathway: coenzyme A biosynthesis (cofactor biosynthesis) in Bacillus salacetis.
